tRNA modification in Snodgrassella alvi wkB2

Genome GCF_000600005.1 (Betaproteobacteria); 38 of 67 orthologous groups present.

- DusA, tRNA-dihydrouridine synthase (COG0042; EC 1.3.1.91): SALWKB2_RS05895 (WP_038649502.1, 317 aa), SALWKB2_RS06110 (WP_025330795.1, 357 aa), SALWKB2_RS10720 (WP_025331677.1, 334 aa)
  (1) 5,6-dihydrouridine(20) in tRNA + NADP(+) = uridine(20) in tRNA + NADPH + H(+). (2) 5,6-dihydrouridine(20) in tRNA + NAD(+) = uridine(20) in tRNA + NADH + H(+)
- MiaA, tRNA A37 N6-isopentenylltransferase MiaA (COG0324; EC 2.5.1.75): SALWKB2_RS03085 (WP_038648713.1, 314 aa)
  adenosine(37) in tRNA + dimethylallyl diphosphate = N(6)-dimethylallyladenosine(37) in tRNA + diphosphate
- MiaB, tRNA A37 methylthiotransferase MiaB (COG0621; EC 2.8.4.3): SALWKB2_RS10755 (WP_025331683.1, 442 aa)
  N(6)-dimethylallyladenosine(37) in tRNA + (sulfur carrier)-SH + AH2 + 2 S-adenosyl-L-methionine = 2-methylsulfanyl-N(6)-dimethylallyladenosine(37) in tRNA + (sulfur carrier)-H + 5'-deoxyadenosine + L-methionine + A + S-adenosyl-L-homocysteine + 2 H(+)
- TsaB, tRNA A37 threonylcarbamoyladenosine modification protein TsaB (COG1214): SALWKB2_RS03325 (WP_025330268.1, 227 aa)
- TsaC, tRNA A37 threonylcarbamoyladenosine synthetase subunit TsaC/SUA5/YrdC (COG0009; EC 2.7.7.87): SALWKB2_RS11045 (WP_025331735.1, 206 aa), SALWKB2_RS11450 (WP_038649107.1, 189 aa)
  L-threonine + hydrogencarbonate + ATP = L-threonylcarbamoyladenylate + diphosphate + H2O
- TsaD, tRNA A37 threonylcarbamoyltransferase TsaD (COG0533; EC 2.3.1.234): SALWKB2_RS02090 (WP_025330036.1, 340 aa)
  L-threonylcarbamoyladenylate + adenosine(37) in tRNA = N(6)-L-threonylcarbamoyladenosine(37) in tRNA + AMP + H(+)
- TsaE, tRNA A37 threonylcarbamoyladenosine biosynthesis protein TsaE (COG0802): SALWKB2_RS04860 (WP_025330558.1, 156 aa)
- TcdA, tRNA A37 threonylcarbamoyladenosine dehydratase (COG1179): SALWKB2_RS06520 (WP_038649568.1, 257 aa)
- Bud32, tRNA A37 threonylcarbamoyltransferase component Bud32 (COG3642): SALWKB2_RS08225 (WP_025331197.1, 260 aa)
- Trm11, tRNA G10 N-methylase Trm11 (COG1041; EC 2.1.1.214): SALWKB2_RS09560 (WP_025331455.1, 156 aa)
  guanosine(10) in tRNA + S-adenosyl-L-methionine = N(2)-methylguanosine(10) in tRNA + S-adenosyl-L-homocysteine + H(+)
- TrmB, tRNA G46 N7-methylase TrmB (COG0220; EC 2.1.1.33): SALWKB2_RS07450 (WP_025331043.1, 235 aa)
  guanosine(46) in tRNA + S-adenosyl-L-methionine = N(7)-methylguanosine(46) in tRNA + S-adenosyl-L-homocysteine
- TrmD, tRNA G37 N-methylase TrmD (COG0336; EC 2.1.1.228): SALWKB2_RS08015 (WP_025331155.1, 248 aa)
  guanosine(37) in tRNA + S-adenosyl-L-methionine = N(1)-methylguanosine(37) in tRNA + S-adenosyl-L-homocysteine + H(+)
- MnmA, tRNA U34 2-thiouridine synthase MnmA/TrmU, contains the PP-loop ATPase domain (COG0482; EC 2.8.1.13): SALWKB2_RS03700 (WP_025330338.1, 368 aa)
  S-sulfanyl-L-cysteinyl-[protein] + uridine(34) in tRNA + AH2 + ATP = 2-thiouridine(34) in tRNA + L-cysteinyl-[protein] + A + AMP + diphosphate + H(+)
- MnmE, tRNA U34 5-carboxymethylaminomethyl modifying GTPase MnmE/TrmE (COG0486): SALWKB2_RS00070 (WP_025329672.1, 458 aa)
- MnmG, tRNA U34 5-carboxymethylaminomethyl modifying enzyme MnmG/GidA (COG0445): SALWKB2_RS10495 (WP_025331632.1, 630 aa)
- PcnB, tRNA nucleotidyltransferase/poly(A) polymerase (COG0617; EC 2.7.7.72): SALWKB2_RS03730 (WP_025330344.1, 444 aa), SALWKB2_RS06680 (WP_025330900.1, 412 aa)
  a tRNA precursor + 2 CTP + ATP = a tRNA with a 3' CCA end + 3 diphosphate
- QueA, S-adenosylmethionine:tRNA-ribosyltransferase-isomerase (queuine synthetase) (COG0809; EC 2.4.99.17): SALWKB2_RS08145 (WP_025331181.1, 346 aa)
  7-aminomethyl-7-carbaguanosine(34) in tRNA + S-adenosyl-L-methionine = epoxyqueuosine(34) in tRNA + adenine + L-methionine + 2 H(+)
- QueC, 7-cyano-7-deazaguanine synthase (queuosine biosynthesis) (COG0603; EC 6.3.4.20): SALWKB2_RS02095 (WP_025330037.1, 220 aa)
  7-carboxy-7-carbaguanine + NH4(+) + 2 ATP = 7-cyano-7-carbaguanine + 2 AMP + 2 diphosphate + 2 H(+)
- QueD, 6-pyruvoyl-tetrahydropterin synthase (COG0720; EC 4.1.2.50): SALWKB2_RS02975 (WP_025330201.1, 142 aa)
  7,8-dihydroneopterin 3'-triphosphate + H2O = 6-carboxy-5,6,7,8-tetrahydropterin + triphosphate + acetaldehyde + 2 H(+)
- QueE, 7-carboxy-7-deazaguanine synthase NrdG/QueE (COG0602; EC:4.3.99.3): SALWKB2_RS02970 (WP_038648707.1, 204 aa), SALWKB2_RS10520 (WP_025331637.1, 156 aa)
  6-carboxy-5,6,7,8-tetrahydropterin + H(+) = 7-carboxy-7-carbaguanine + NH4(+)
- QueFC, NADPH-dependent 7-cyano-7-deazaguanine reductase QueF, C-terminal domain (COG0780; EC 1.7.1.13): SALWKB2_RS00120 (WP_025329682.1, 156 aa)
  7-aminomethyl-7-carbaguanine + 2 NADP(+) = 7-cyano-7-carbaguanine + 2 NADPH + 3 H(+)
- SpoU, tRNA G18 (ribose-2'-O)-methylase SpoU (COG0566; EC 2.1.1.34): SALWKB2_RS05225 (WP_025330625.1, 247 aa), SALWKB2_RS05890 (WP_025330755.1, 268 aa)
  guanosine(18) in tRNA + S-adenosyl-L-methionine = 2'-O-methylguanosine(18) in tRNA + S-adenosyl-L-homocysteine + H(+)
- TadA, tRNA(Arg) A34 adenosine deaminase TadA (COG0590; EC 3.5.4.33): SALWKB2_RS05735 (WP_025330725.1, 243 aa)
  adenosine(34) in tRNA + H2O + H(+) = inosine(34) in tRNA + NH4(+)
- RluF, tRNA(Tyr)-35 pseudouridylate synthase RluF (COG1187): SALWKB2_RS05255 (WP_025330631.1, 190 aa), SALWKB2_RS05910 (WP_025330759.1, 345 aa), SALWKB2_RS07335 (WP_025331021.1, 232 aa), SALWKB2_RS07725 (WP_025331097.1, 248 aa)
- Tgt, Queuine/archaeosine tRNA-ribosyltransferase (COG0343; EC 2.4.2.29): SALWKB2_RS04685 (WP_025330525.1, 371 aa)
  7-aminomethyl-7-carbaguanine + guanosine(34) in tRNA = 7-aminomethyl-7-carbaguanosine(34) in tRNA + guanine
- TilS, tRNA(Ile)-lysidine synthase TilS/MesJ or tRNA-C32 2-thiocytidine synthase TtcA (COG0037; EC 6.3.4.19;EC 2.8.1.-): SALWKB2_RS06850 (WP_025330934.1, 309 aa), SALWKB2_RS07995 (WP_025331151.1, 437 aa)
  cytidine(34) in tRNA(Ile2) + L-lysine + ATP = lysidine(34) in tRNA(Ile2) + AMP + diphosphate + H(+)
- Trm4, tRNA-C34 or C48 C5-methylase Trm4/Trm9 (COG0144; EC:2.1.1.229;EC 2.1.1.-): SALWKB2_RS00785 (WP_025329803.1, 417 aa), SALWKB2_RS04880 (WP_025330562.1, 420 aa)
  5-(carboxymethyl)uridine(34) in tRNA + S-adenosyl-L-methionine = 5-(2-methoxy-2-oxoethyl)uridine(34) in tRNA + S-adenosyl-L-homocysteine
- Trm7, tRNA-C32/G34 (ribose-2'-O)-methylase Trm7 (COG0293; EC 2.1.1.205): SALWKB2_RS08285 (WP_025331208.1, 206 aa)
  cytidine(32)/guanosine(34) in tRNA + 2 S-adenosyl-L-methionine = 2'-O-methylcytidine(32)/2'-O-methylguanosine(34) in tRNA + 2 S-adenosyl-L-homocysteine + 2 H(+)
- TrmA, tRNA/tmRNA/rRNA uracil-C5-methylase, TrmA/RlmC/RlmD family (COG2265; EC 2.1.1.35;EC 2.1.1.189;EC 2.1.1.190): SALWKB2_RS05720 (WP_025330722.1, 363 aa), SALWKB2_RS09210 (WP_025331385.1, 437 aa)
  uridine(54) in tRNA + S-adenosyl-L-methionine = 5-methyluridine(54) in tRNA + S-adenosyl-L-homocysteine + H(+); uridine(747) in 23S rRNA + S-adenosyl-L-methionine = 5-methyluridine(747) in 23S rRNA + S-adenosyl-L-homocysteine + H(+); uridine(1939) in 23S rRNA + S-adenosyl-L-methionine = 5-methyluridine(1939) in 23S rRNA + S-adenosyl-L-homocysteine + H(+)
- TrmJ, tRNA-C32,U32 (ribose-2'-O)-methylase TrmJ or a related methyltransferase (COG0565; EC 2.1.1.200): SALWKB2_RS05645 (WP_232335785.1, 277 aa)
  (1) cytidine(32) in tRNA + S-adenosyl-L-methionine = 2'-O-methylcytidine(32) in tRNA + S-adenosyl-L-homocysteine + H(+). (2) uridine(32) in tRNA + S-adenosyl-L-methionine = 2'-O-methyluridine(32) in tRNA + S-adenosyl-L-homocysteine + H(+)
- CmoM, tRNA-U34 5-carboxymethoxyuridine methylase CmoM (COG2227; EC:2.1.1.-): SALWKB2_RS09630 (WP_025331467.1, 249 aa), SALWKB2_RS11120 (WP_025331750.1, 286 aa), SALWKB2_RS11350 (WP_025331792.1, 266 aa)
- TapT, tRNA-U47 aminocarboxypropyltransferase TapT (COG1187; EC:2.5.1.25): SALWKB2_RS05255 (WP_025330631.1, 190 aa), SALWKB2_RS05910 (WP_025330759.1, 345 aa), SALWKB2_RS07335 (WP_025331021.1, 232 aa), SALWKB2_RS07725 (WP_025331097.1, 248 aa)
  a uridine in tRNA + S-adenosyl-L-methionine = a 3-[(3S)-3-amino-3-carboxypropyl]uridine in tRNA + S-methyl-5'-thioadenosine + H(+)
- TrmL, tRNA(Leu) C34 or U34 (ribose-2'-O)-methylase TrmL, contains SPOUT domain (COG0219; EC 2.1.1.207): SALWKB2_RS01490 (WP_025329922.1, 160 aa), SALWKB2_RS11820 (WP_080690422.1, 106 aa)
  (1) cytidine(34) in tRNA + S-adenosyl-L-methionine = 2'-O-methylcytidine(34) in tRNA + S-adenosyl-L-homocysteine + H(+). (2) 5-carboxymethylaminomethyluridine(34) in tRNA(Leu) + S-adenosyl-L-methionine = 5-carboxymethylaminomethyl-2'-O-methyluridine(34) in tRNA(Leu) + S-adenosyl-L-homocysteine + H(+)
- TrmO, tRNA (Thr-GGU) A37 N6-methylase (COG1720; EC 2.1.1.-): SALWKB2_RS00005 (WP_025329660.1, 239 aa)
- TrmR, tRNA 5-hydroxyU34 O-methylase TrmR/YrrM (COG4122; EC 2.1.1.-): SALWKB2_RS03720 (WP_025330342.1, 222 aa)
- Trm14, tRNA-G6 N2-methylase Trm14 (COG0116; EC 2.1.1.256): SALWKB2_RS07720 (WP_025331096.1, 385 aa)
  guanosine(6) in tRNA + S-adenosyl-L-methionine = N(2)-methylguanosine(6) in tRNA + S-adenosyl-L-homocysteine + H(+)
- TruA, tRNA-U38,U39,U40 pseudouridine synthase TruA (COG0101; EC 5.4.99.12): SALWKB2_RS09160 (WP_025331375.1, 283 aa)
  uridine(38/39/40) in tRNA = pseudouridine(38/39/40) in tRNA
- TruB, tRNA-U55 pseudouridine synthase TruB (COG0130; EC 5.4.99.25): SALWKB2_RS03465 (WP_025330296.1, 307 aa)
  uridine(55) in tRNA = pseudouridine(55) in tRNA
Not found in this genome: MiaE (COG4445), Pcc1 (COG2892), MnmC (COG4121), QueG (COG1600), CCA1 (COG1746), Cgi121 (COG1617), Gcd14 (COG2519), Pus10 (COG1258), SEN2 (COG1676), SelU (COG2603), Tan1 (COG1818), Thg1 (COG4021), TiaS (COG1571), TmcA (COG1444), TmcAL (COG1323), Trl1 (COG5324), Trm5 (COG2520), TrmFO (COG1206), Dcm (COG0270), CmoB (COG0500), TrmK (COG2384), TrmN6 (COG4123), TrmY (COG1901), Trm1 (COG1867), Trm10 (COG2419), TruD (COG0585), Tyw1 (COG0731), Tyw3 (COG1590),  (COG2117)
